# Methane metabolism - Pseudomonas oryzihabitans PRS08-11306
KEGG pathway ppsl00680
Organism: Pseudomonas oryzihabitans PRS08-11306 (Prokaryotes > Bacteria > other Gammaproteobacteria > Pseudomonas)
Derived from the reference map by orthology, which does not show that the pathway is active here.
Class: Metabolism > Energy metabolism

[Serine biosynthesis, glycerate-3P => serine (module M00020, complete in this genome)]
1. 3-Phospho-D-glycerate => 3-Phosphonooxypyruvate. 3-Phospho-D-glycerate + NAD+ <=> 3-Phosphonooxypyruvate + NADH + H+ (R01513, EC 1.1.1.95). Catalysed by D-3-phosphoglycerate dehydrogenase / 2-oxoglutarate reductase: BJP27_07810, BJP27_10985, BJP27_22675.
2. 3-Phosphonooxypyruvate => O-Phospho-L-serine. O-Phospho-L-serine + 2-Oxoglutarate <=> 3-Phosphonooxypyruvate + L-Glutamate (R04173, EC 2.6.1.52). Catalysed by phosphoserine aminotransferase: BJP27_06835.
3. O-Phospho-L-serine => L-Serine. O-Phospho-L-serine + H2O <=> L-Serine + Orthophosphate (R00582, EC 3.1.3.3). Catalysed by phosphoserine phosphatase: BJP27_11610.

[Formaldehyde assimilation, xylulose monophosphate pathway (module M00344, partly present)]
1. Formaldehyde => Glycerone. Reaction R01440. No gene is listed for this step.
2. Glycerone => Glycerone phosphate. Reaction R01011. No gene is listed for this step.
3. Glycerone phosphate <=> D-Fructose 1,6-bisphosphate. D-Fructose 1,6-bisphosphate <=> Glycerone phosphate + D-Glyceraldehyde 3-phosphate (R01068, EC 4.1.2.13). Catalysed by fructose-bisphosphate aldolase, class II: BJP27_12300.
4. D-Fructose 1,6-bisphosphate => D-Fructose 6-phosphate. D-Fructose 1,6-bisphosphate + H2O <=> D-Fructose 6-phosphate + Orthophosphate (R00762, EC 3.1.3.11). Catalysed by fructose-1,6-bisphosphatase I: BJP27_08665.

[Further reactions]
- Glycine => L-Serine. 5,10-Methylenetetrahydrofolate + Glycine + H2O <=> Tetrahydrofolate + L-Serine (R00945, EC 2.1.2.1). Catalysed by glycine hydroxymethyltransferase: glyA (BJP27_14740), glyA (BJP27_17960).
- Hydroxypyruvate => D-Glycerate. D-Glycerate + NAD+ <=> Hydroxypyruvate + NADH + H+ (R01388, EC 1.1.1.29). Catalysed by glycerate dehydrogenase: BJP27_17925.
- 2-Phospho-D-glycerate <=> Phosphoenolpyruvate. 2-Phospho-D-glycerate <=> Phosphoenolpyruvate + H2O (R00658, EC 4.2.1.11). Catalysed by enolase 1/2/3: BJP27_20965.
- Phosphoenolpyruvate => Oxaloacetate. Orthophosphate + Oxaloacetate <=> H2O + Phosphoenolpyruvate + CO2 (R00345, EC 4.1.1.31). Catalysed by phosphoenolpyruvate carboxylase: BJP27_19040.
- Acetate <=> Acetyl-CoA. ATP + Acetate + CoA <=> AMP + Diphosphate + Acetyl-CoA (R00235, EC 6.2.1.1). Catalysed by acetyl-CoA synthetase: BJP27_00330, BJP27_16300, BJP27_20415, BJP27_22260.
- L-Serine => 5,10-Methylenetetrahydromethanopterin. L-Serine + 5,6,7,8-Tetrahydromethanopterin <=> 5,10-Methylenetetrahydromethanopterin + Glycine + H2O (R09099, EC 2.1.2.1). Catalysed by glycine hydroxymethyltransferase: glyA.
- 2-Phospho-D-glycerate <=> 3-Phospho-D-glycerate (R01518, EC 5.4.2.11). Catalysed by 2,3-bisphosphoglycerate-dependent phosphoglycerate mutase: gpmA (BJP27_15345).
- Formate => CO2. Formate + NAD+ <=> H+ + CO2 + NADH (R00519, EC 1.17.1.9). Catalysed by formate dehydrogenase major subunit: BJP27_04020, BJP27_08380, BJP27_08385, BJP27_10570, BJP27_10575; formate dehydrogenase iron-sulfur subunit: BJP27_08375, BJP27_10565; formate dehydrogenase subunit gamma: BJP27_08370, BJP27_10560.
- Pyruvate => Phosphoenolpyruvate. ATP + Pyruvate + H2O <=> AMP + Phosphoenolpyruvate + Orthophosphate (R00199, EC 2.7.9.2). Catalysed by pyruvate, water dikinase: BJP27_21725.
- Formaldehyde => Formate. Formaldehyde + NAD+ + H2O <=> Formate + NADH + H+ (R00604, EC 1.2.1.46). Catalysed by glutathione-independent formaldehyde dehydrogenase: BJP27_01230, BJP27_13210.
- S-(Hydroxymethyl)glutathione => S-Formylglutathione. S-(Hydroxymethyl)glutathione + NAD+ <=> S-Formylglutathione + NADH + H+ (R06983, EC 1.1.1.284). Catalysed by S-(hydroxymethyl)glutathione dehydrogenase / alcohol dehydrogenase: BJP27_20990.
- S-Formylglutathione => Formate. S-Formylglutathione + H2O <=> Formate + Glutathione (R00527, EC 3.1.2.12). Catalysed by S-formylglutathione hydrolase: BJP27_20995.

[Modules complete in this genome]
- Serine biosynthesis, glycerate-3P => serine (M00020)
